Ubiquinone biosynthesis in Cobetia marina JCM 21022

Genome GCF_001720485.1 (Gammaproteobacteria); 8 of 9 orthologous groups present.

- UbiC, Chorismate lyase (COG3161; EC 4.1.3.40): BFX80_RS00150 (WP_240499630.1, 217 aa)
- UbiA, 4-hydroxybenzoate polyprenyltransferase (COG0382; EC 2.5.1.39): BFX80_RS00145 (WP_084207713.1, 293 aa)
- UbiD, 3-polyprenyl-4-hydroxybenzoate decarboxylase catalytic subunit (COG0043; EC 4.1.1.98): BFX80_RS01715 (WP_084207824.1, 489 aa)
- UbiX, 3-polyprenyl-4-hydroxybenzoate decarboxylase partner subunit (COG0163; EC 2.5.1.129): BFX80_RS13395 (WP_084209165.1, 217 aa)
- UbiH, 2-polyprenyl-6-methoxyphenol hydroxylase (COG0654; EC 1.14.13.240): BFX80_RS17375 (WP_084209535.1, 442 aa), BFX80_RS17380 (WP_077379683.1, 415 aa)
- AarF, Probable protein kinase of UbiI (COG0661): BFX80_RS01785 (WP_084207832.1, 542 aa)
- UbiG, 2-polyprenyl-6-hydroxyphenol methylase (COG2227; EC 2.1.1.222): BFX80_RS04245 (WP_084208040.1, 248 aa), BFX80_RS05815 (WP_084208195.1, 285 aa), BFX80_RS09445 (WP_077376476.1, 253 aa)
- COQ7, Demethoxyubiquinone hydroxylase (COG2941; EC 1.14.99.60): BFX80_RS15800 (WP_084209398.1, 221 aa)
Not found in this genome: COQ4 (COG5031)
